One subsystem of AGORA2 Gracilibacillus massiliensis DSM 29726, a genome-scale metabolic model of Gracilibacillus massiliensis DSM 29726, version 2.01: 119 reactions and 151 genes.
Reactions are grouped by the subsystem they have in other AGORA2 strains.

1. 1,2 diacylglycerol transport (extracellular to cytoplasm, n-C18:0)
   1,2-Diacyl-sn-glycerol (dioctadecanoyl, n-C18:0) [extracellular] => 1,2-Diacyl-sn-glycerol (dioctadecanoyl, n-C18:0) [cytoplasm]

2. Acetaldehyde Reversible Transport
   Acetaldehyde [extracellular] <=> Acetaldehyde [cytoplasm]
   MetaNetX MNXR95212

3. N-Acetyl-D-glucosamine transport via PEP:Pyr PTS, EC 2.7.1.69
   N-acetyl-D-glucosamine [extracellular] + Phosphoenolpyruvate [cytoplasm] => N-acetyl-D-glucosamine 6-phosphate(2-) [cytoplasm] + Pyruvate [cytoplasm]
   Genes: BN3107_RS06350
   MetaNetX MNXR81468

4. acetate transporter
   Acetate [extracellular] <=> Acetate [cytoplasm]

5. Adenosine Transport Cnt3
   Adenosine [extracellular] + H+ [extracellular] <=> Adenosine [cytoplasm] + H+ [cytoplasm]
   Genes: BN3107_RS14375
   MetaNetX MNXR491

6. L-alanine transport in via proton symport
   L-alanine [extracellular] + H+ [extracellular] => L-alanine [cytoplasm] + H+ [cytoplasm]
   Genes: BN3107_RS07815

7. Alanine-Sodium symporter
   L-alanine [extracellular] + Sodium [extracellular] <=> L-alanine [cytoplasm] + Sodium [cytoplasm]
   Genes: BN3107_RS07815
   MetaNetX MNXR637

8. arbutin transport via PEP:Pyr PTS
   Arbutin [extracellular] + Phosphoenolpyruvate [cytoplasm] => Arbutin 6-phosphate [cytoplasm] + Pyruvate [cytoplasm]
   Genes: BN3107_RS06350
   MetaNetX MNXR27756

9. L-arabinose transport via ABC system, EC 3.6.3.17
   L-arabinose [extracellular] + ATP [cytoplasm] + H2O [cytoplasm] => ADP [cytoplasm] + L-arabinose [cytoplasm] + H+ [cytoplasm] + phosphate [cytoplasm]
   Genes: BN3107_RS05565 or BN3107_RS01745 or BN3107_RS01750 or BN3107_RS01740
   MetaNetX MNXR774

10. L-arabinose transport via proton symport
   L-arabinose [extracellular] + H+ [extracellular] <=> L-arabinose [cytoplasm] + H+ [cytoplasm]
   Genes: BN3107_RS01900
   MetaNetX MNXR775

11. arsenobetaine transport in via ABC system
   Arsenobetaine [extracellular] + ATP [cytoplasm] + H2O [cytoplasm] => ADP [cytoplasm] + Arsenobetaine [cytoplasm] + H+ [cytoplasm] + phosphate [cytoplasm]
   Genes: BN3107_RS01975 and (BN3107_RS01970 or BN3107_RS04610) and BN3107_RS01975
   MetaNetX MNXR79898

12. arsenobetaine transport in via proton symport
   Arsenobetaine [extracellular] + H+ [extracellular] <=> Arsenobetaine [cytoplasm] + H+ [cytoplasm]
   Genes: BN3107_RS12745 or BN3107_RS02920 or BN3107_RS13215
   MetaNetX MNXR79899

13. Biotin transport via ABC system
   ATP [cytoplasm] + Biotin [extracellular] + H2O [cytoplasm] => ADP [cytoplasm] + Biotin [cytoplasm] + H+ [cytoplasm] + phosphate [cytoplasm]
   Genes: BN3107_RS04045 or BN3107_RS12640
   MetaNetX MNXR27598

14. butanesulfonate transport via ABC system
   ATP [cytoplasm] + butanesulfonate [extracellular] + H2O [cytoplasm] => ADP [cytoplasm] + butanesulfonate [cytoplasm] + H+ [cytoplasm] + phosphate [cytoplasm]
   Genes: (BN3107_RS05300 or BN3107_RS06270) and BN3107_RS06275
   MetaNetX MNXR55116

15. Benzamide transport via proton symport
   Benzamide [extracellular] + H+ [extracellular] <=> Benzamide [cytoplasm] + H+ [cytoplasm]

16. beta-glucuronidase reaction product export Benzoate
   benzoate [cytoplasm] => benzoate [extracellular]

17. Calcium transport via proton antiport, irreversible
   calcium(2+) [extracellular] + H+ [cytoplasm] => calcium(2+) [cytoplasm] + H+ [extracellular]
   MetaNetX MNXR1036

18. cadmium transport out via ABC system, EC 3.6.3.3, 3.6.3.46
   ATP [cytoplasm] + Cadmium [cytoplasm] + H2O [cytoplasm] => ADP [cytoplasm] + Cadmium [extracellular] + H+ [cytoplasm] + phosphate [cytoplasm]
   Genes: BN3107_RS02500 or BN3107_RS00505
   MetaNetX MNXR19981

19. cadmium transport out via antiport, reversible
   Cadmium [cytoplasm] + H+ [extracellular] + potassium [extracellular] <=> Cadmium [extracellular] + H+ [cytoplasm] + potassium [cytoplasm]
   Genes: BN3107_RS14235
   MetaNetX MNXR79902

20. potassium transport via uniport reversible (facilitated diffusion)
   potassium [extracellular] <=> potassium [cytoplasm]
   MetaNetX MNXR3189

21. Zinc transport out via antiport
   H+ [extracellular] + potassium [extracellular] + Zinc [cytoplasm] <=> H+ [cytoplasm] + potassium [cytoplasm] + Zinc [extracellular]
   Genes: BN3107_RS14235
   MetaNetX MNXR27629

22. zinc transport via ABC system, EC 3.6.3.5
   ATP [cytoplasm] + H2O [cytoplasm] + Zinc [extracellular] => ADP [cytoplasm] + H+ [cytoplasm] + phosphate [cytoplasm] + Zinc [cytoplasm]
   Genes: BN3107_RS06555 or BN3107_RS12965 or BN3107_RS06550
   MetaNetX MNXR5385

23. choline transport via ABC system
   ATP [cytoplasm] + Choline [extracellular] + H2O [cytoplasm] => ADP [cytoplasm] + Choline [cytoplasm] + H+ [cytoplasm] + phosphate [cytoplasm]
   Genes: BN3107_RS03270 and BN3107_RS03280 and BN3107_RS03275
   MetaNetX MNXR1145

24. choline transport via proton symport, reversible
   Choline [extracellular] + H+ [extracellular] <=> Choline [cytoplasm] + H+ [cytoplasm]
   Genes: BN3107_RS03295 or BN3107_RS12850
   MetaNetX MNXR1146

25. Choline ABC transport
   ATP [cytoplasm] + Choline sulfate [extracellular] + H2O [cytoplasm] => ADP [cytoplasm] + Choline sulfate [cytoplasm] + H+ [cytoplasm] + phosphate [cytoplasm]
   Genes: BN3107_RS03270 and BN3107_RS03275 and BN3107_RS03280
   MetaNetX MNXR1157

26. Chloride/proton antiport
   2 Chloride [extracellular] + H+ [cytoplasm] <=> 2 Chloride [cytoplasm] + H+ [extracellular]

27. CO2 Transporter via Diffusion
   CO2 [extracellular] <=> CO2 [cytoplasm]
   MetaNetX MNXR96810

28. cobalt transport out via proton antiporter
   Co2+ [extracellular] + H+ [cytoplasm] <=> Co2+ [cytoplasm] + H+ [extracellular]

29. L-carnitine transport via ABC system
   ATP [cytoplasm] + L-Carnitine [extracellular] + H2O [cytoplasm] => ADP [cytoplasm] + L-Carnitine [cytoplasm] + H+ [cytoplasm] + phosphate [cytoplasm]
   Genes: BN3107_RS03275 and BN3107_RS03280 and BN3107_RS03270
   MetaNetX MNXR93923

30. cytosine transport in via proton symport
   cytosine [extracellular] + H+ [extracellular] => cytosine [cytoplasm] + H+ [cytoplasm]
   Genes: BN3107_RS06985

31. Crotono-betaine ABC transport
   ATP [cytoplasm] + crotonobetaine [extracellular] + H2O [cytoplasm] => ADP [cytoplasm] + crotonobetaine [cytoplasm] + H+ [cytoplasm] + phosphate [cytoplasm]
   Genes: (BN3107_RS04610 or BN3107_RS01970) and BN3107_RS01975 and BN3107_RS01975
   MetaNetX MNXR1315

32. Cytidine Transport in via Proton Symport, Reversible
   Cytidine [extracellular] + H+ [extracellular] <=> Cytidine [cytoplasm] + H+ [cytoplasm]
   Genes: BN3107_RS14375
   MetaNetX MNXR1379

33. deoxyadenosine transport in via proton symport reversible
   2-deoxyadenosine [extracellular] + H+ [extracellular] <=> 2-deoxyadenosine [cytoplasm] + H+ [cytoplasm]
   Genes: BN3107_RS14375
   MetaNetX MNXR1406

34. D-Alanine Transport via Proton Symport
   D-alanine [extracellular] + H+ [extracellular] <=> D-alanine [cytoplasm] + H+ [cytoplasm]
   Genes: BN3107_RS07815
   MetaNetX MNXR97135

35. deoxycytidine transport in via proton symport reversible
   Deoxycytidine [extracellular] + H+ [extracellular] <=> Deoxycytidine [cytoplasm] + H+ [cytoplasm]
   Genes: BN3107_RS14375 or BN3107_RS07190
   MetaNetX MNXR1480

36. Deoxyguanosine transport via proton symport reversible
   Deoxyguanosine [extracellular] + H+ [extracellular] <=> Deoxyguanosine [cytoplasm] + H+ [cytoplasm]
   Genes: BN3107_RS14375

37. deoxyinosine transport in via proton symport
   Deoxyinosine [extracellular] + H+ [extracellular] => Deoxyinosine [cytoplasm] + H+ [cytoplasm]
   Genes: BN3107_RS14375
   MetaNetX MNXR1603

38. deoxyuridine transport in via proton symport
   Deoxyuridine [extracellular] + H+ [extracellular] => Deoxyuridine [cytoplasm] + H+ [cytoplasm]
   Genes: BN3107_RS14375
   MetaNetX MNXR1815

39. ethanesulfonate transport via ABC system
   ATP [cytoplasm] + ethanesulfonate [extracellular] + H2O [cytoplasm] => ADP [cytoplasm] + ethanesulfonate [cytoplasm] + H+ [cytoplasm] + phosphate [cytoplasm]
   Genes: (BN3107_RS06270 or BN3107_RS05300) and BN3107_RS06275
   MetaNetX MNXR68817

40. ethanol reversible transport via proton symport
   Ethanol [extracellular] + H+ [extracellular] <=> Ethanol [cytoplasm] + H+ [cytoplasm]

41. iron (III) transport via ABC system, EC 3.6.3.30
   ATP [cytoplasm] + Fe3+ [extracellular] + H2O [cytoplasm] => ADP [cytoplasm] + Fe3+ [cytoplasm] + H+ [cytoplasm] + phosphate [cytoplasm]
   MetaNetX MNXR2227

42. Ferrichrome transport via ABC module
   ATP [cytoplasm] + Ferrichrome [extracellular] + H2O [cytoplasm] => ADP [cytoplasm] + Ferrichrome [cytoplasm] + H+ [cytoplasm] + phosphate [cytoplasm]
   Genes: ((BN3107_RS06470 or BN3107_RS06475) and BN3107_RS06485) or (BN3107_RS06335 and (BN3107_RS08910 or BN3107_RS16130))
   MetaNetX MNXR2233

43. formate transport via diffusion
   Formate [extracellular] <=> Formate [cytoplasm]

44. D-fructose transport via PEP:Pyr PTS
   D-Fructose [extracellular] + Phosphoenolpyruvate [cytoplasm] => D-Fructose 1-phosphate [cytoplasm] + Pyruvate [cytoplasm]
   Genes: BN3107_RS06350 or BN3107_RS17785 or BN3107_RS17785 or BN3107_RS17785
   MetaNetX MNXR82881

45. fumarate reversible transport via symport
   Fumarate [extracellular] + H+ [extracellular] <=> Fumarate [cytoplasm] + H+ [cytoplasm]
   Genes: BN3107_RS05330 or BN3107_RS16720
   MetaNetX MNXR2345

46. Galactitol transport via PEP:Pyr PTS
   galactitol [extracellular] + Phosphoenolpyruvate [cytoplasm] => Galactitol 1-phosphate [cytoplasm] + Pyruvate [cytoplasm]
   Genes: BN3107_RS06350
   MetaNetX MNXR2532

47. D-Galactose Transport via Proton Symport
   D-Galactose [extracellular] + 2 H+ [extracellular] <=> D-Galactose [cytoplasm] + 2 H+ [cytoplasm]
   Genes: BN3107_RS01900
   MetaNetX MNXR100027

48. D-glucosamine transport via PEP:Pyr PTS
   D-Glucosamine [extracellular] + Phosphoenolpyruvate [cytoplasm] => D-Glucosamine 6-phosphate [cytoplasm] + Pyruvate [cytoplasm]
   Genes: BN3107_RS06350
   MetaNetX MNXR2545

49. gbbtn[c] ABC transport
   ATP [cytoplasm] + gamma-butyrobetaine [extracellular] + H2O [cytoplasm] => ADP [cytoplasm] + gamma-butyrobetaine [cytoplasm] + H+ [cytoplasm] + phosphate [cytoplasm]
   Genes: BN3107_RS01975 and BN3107_RS01975 and (BN3107_RS01970 or BN3107_RS04610)
   MetaNetX MNXR93926

50. Glycoaldehydye reversible transport
   glycolaldehyde [extracellular] <=> glycolaldehyde [cytoplasm]
   MetaNetX MNXR2566

51. D-glucose transport via ABC system, EC 3.6.3.17
   ATP [cytoplasm] + D-glucose [extracellular] + H2O [cytoplasm] => ADP [cytoplasm] + D-glucose [cytoplasm] + H+ [cytoplasm] + phosphate [cytoplasm]
   Genes: BN3107_RS05565
   MetaNetX MNXR93922

52. D-glucose transport via PEP:Pyr PTS
   D-glucose [extracellular] + Phosphoenolpyruvate [cytoplasm] => D-Glucose 6-phosphate [cytoplasm] + Pyruvate [cytoplasm]
   Genes: BN3107_RS06350 or BN3107_RS06785 or BN3107_RS06355
   MetaNetX MNXR93928

53. Glycine betaine transport via ABC system
   ATP [cytoplasm] + glycine betaine [extracellular] + H2O [cytoplasm] => ADP [cytoplasm] + glycine betaine [cytoplasm] + H+ [cytoplasm] + phosphate [cytoplasm]
   Genes: (BN3107_RS01975 and (BN3107_RS01970 or BN3107_RS04610) and BN3107_RS01975) or BN3107_RS04610 or BN3107_RS01970 or BN3107_RS04620 or BN3107_RS04615
   MetaNetX MNXR2744

54. Glycine betaine transport via proton symport, reversible
   glycine betaine [extracellular] + H+ [extracellular] <=> glycine betaine [cytoplasm] + H+ [cytoplasm]
   Genes: BN3107_RS13215 or BN3107_RS02920 or BN3107_RS12745 or BN3107_RS12850 or BN3107_RS03295
   MetaNetX MNXR2745

55. sn-Glycerol 3-phosphate transport via ABC system, EC 3.6.3.20
   ATP [cytoplasm] + Glycerol 3-phosphate [extracellular] + H2O [cytoplasm] => ADP [cytoplasm] + Glycerol 3-phosphate [cytoplasm] + H+ [cytoplasm] + phosphate [cytoplasm]
   Genes: BN3107_RS07060 or BN3107_RS07050 or BN3107_RS07055 or BN3107_RS05255 or BN3107_RS07045
   MetaNetX MNXR2750

56. Gly-Cys ABC transporter
   ATP [cytoplasm] + Gly-Cys [extracellular] + H2O [cytoplasm] => ADP [cytoplasm] + Gly-Cys [cytoplasm] + H+ [cytoplasm] + phosphate [cytoplasm]
   Genes: BN3107_RS13320 or BN3107_RS13315
   MetaNetX MNXR29608

57. glutathione transport
   Reduced glutathione [extracellular] => Reduced glutathione [cytoplasm]
   MetaNetX MNXR100449

58. H2O Transport via Diffusion
   H2O [extracellular] <=> H2O [cytoplasm]
   MetaNetX MNXR98641

59. Heme transport via ABC system, EC 3.6.3.41
   ATP [cytoplasm] + H2O [cytoplasm] + Protoheme [extracellular] => ADP [cytoplasm] + H+ [cytoplasm] + Protoheme [cytoplasm] + phosphate [cytoplasm]
   MetaNetX MNXR76153

60. hexanesulfonate transport via ABC system
   ATP [cytoplasm] + H2O [cytoplasm] + hexanesulfonate [extracellular] => ADP [cytoplasm] + H+ [cytoplasm] + hexanesulfonate [cytoplasm] + phosphate [cytoplasm]
   Genes: BN3107_RS06275 and (BN3107_RS06270 or BN3107_RS05300)
   MetaNetX MNXR79916

61. Mercury (Hg+2) ABC transporter
   ATP [cytoplasm] + H2O [cytoplasm] + Hg2+ [cytoplasm] => ADP [cytoplasm] + H+ [cytoplasm] + Hg2+ [extracellular] + phosphate [cytoplasm]
   Genes: BN3107_RS00505 or BN3107_RS02500
   MetaNetX MNXR2956

62. L-isoleucine reversible transport via proton symport
   H+ [extracellular] + L-isoleucine [extracellular] <=> H+ [cytoplasm] + L-isoleucine [cytoplasm]
   MetaNetX MNXR3095

63. Inosine Transport in via Proton Symport, Reversible
   H+ [extracellular] + Inosine [extracellular] <=> H+ [cytoplasm] + Inosine [cytoplasm]
   Genes: BN3107_RS14375
   MetaNetX MNXR100850

64. isethionate transport via ABC system
   ATP [cytoplasm] + H2O [cytoplasm] + Isethionic acid [extracellular] => ADP [cytoplasm] + H+ [cytoplasm] + Isethionic acid [cytoplasm] + phosphate [cytoplasm]
   Genes: (BN3107_RS06270 or BN3107_RS05300) and BN3107_RS06275
   MetaNetX MNXR3136

65. lactose transport via ABC system (import)
   ATP [cytoplasm] + H2O [cytoplasm] + Lactose [extracellular] => ADP [cytoplasm] + H+ [cytoplasm] + Lactose [cytoplasm] + phosphate [cytoplasm]
   Genes: (BN3107_RS15015 or BN3107_RS04905) and (BN3107_RS03500 or BN3107_RS14715 or BN3107_RS15020 or BN3107_RS04910) and (BN3107_RS06430 or BN3107_RS03510 or BN3107_RS04900 or BN3107_RS14725 or BN3107_RS15025)
   MetaNetX MNXR3207

66. L-cysteate transport via ABC system
   L-cysteate(1-) [extracellular] + ATP [cytoplasm] + H2O [cytoplasm] => L-cysteate(1-) [cytoplasm] + ADP [cytoplasm] + H+ [cytoplasm] + phosphate [cytoplasm]
   Genes: BN3107_RS06275 and (BN3107_RS06270 or BN3107_RS05300)
   MetaNetX MNXR27800

67. L-Lactate Reversible Transport via Proton Symport
   H+ [extracellular] + L-lactate [extracellular] <=> H+ [cytoplasm] + L-lactate [cytoplasm]
   Genes: BN3107_RS14775
   MetaNetX MNXR101277

68. maltohexaose transport via ABC system
   ATP [cytoplasm] + H2O [cytoplasm] + Maltohexaose [extracellular] => ADP [cytoplasm] + H+ [cytoplasm] + Maltohexaose [cytoplasm] + phosphate [cytoplasm]
   Genes: BN3107_RS14915 or BN3107_RS15880 or BN3107_RS02165 or BN3107_RS17165
   MetaNetX MNXR55687

69. Maltotriose transport via ABC system, EC 3.6.3
   ATP [cytoplasm] + H2O [cytoplasm] + maltotriose [extracellular] => ADP [cytoplasm] + H+ [cytoplasm] + maltotriose [cytoplasm] + phosphate [cytoplasm]
   Genes: BN3107_RS02165 and BN3107_RS17165 and (BN3107_RS14915 or BN3107_RS15880)
   MetaNetX MNXR55689

70. maltose transport via ABC system, EC 3.6.3.19
   ATP [cytoplasm] + H2O [cytoplasm] + Maltose [extracellular] => ADP [cytoplasm] + H+ [cytoplasm] + Maltose [cytoplasm] + phosphate [cytoplasm]
   Genes: BN3107_RS05565 or (BN3107_RS17165 and BN3107_RS02165 and (BN3107_RS15880 or BN3107_RS14915)) or BN3107_RS14430 or BN3107_RS17160 or BN3107_RS02170 or BN3107_RS14720 or BN3107_RS12790 or BN3107_RS04175 or BN3107_RS03505 or BN3107_RS05530 or BN3107_RS05505 or BN3107_RS17440 or BN3107_RS06435 or BN3107_RS14750 or BN3107_RS04345 or BN3107_RS05570 or BN3107_RS05645 or BN3107_RS14965 or BN3107_RS15230 or BN3107_RS18185 or BN3107_RS15305 or BN3107_RS14745 or BN3107_RS05510 or BN3107_RS15225 or BN3107_RS05535 or BN3107_RS05650 or BN3107_RS18180 or BN3107_RS06440 or BN3107_RS04175 or BN3107_RS14960 or BN3107_RS15680 or BN3107_RS14435 or BN3107_RS17155 or BN3107_RS15875 or BN3107_RS14425
   MetaNetX MNXR3403

71. maltose transport via PEP:Pyr PTS
   Maltose [extracellular] + Phosphoenolpyruvate [cytoplasm] => Maltose 6-phosphate [cytoplasm] + Pyruvate [cytoplasm]
   Genes: BN3107_RS06350
   MetaNetX MNXR3404

72. mannotriose transport via ABC transporter
   ATP [cytoplasm] + H2O [cytoplasm] + mannotriose (beta-1,4) [extracellular] => ADP [cytoplasm] + H+ [cytoplasm] + mannotriose (beta-1,4) [cytoplasm] + phosphate [cytoplasm]

73. D-mannose transport via PEP:Pyr PTS
   D-Mannose [extracellular] + Phosphoenolpyruvate [cytoplasm] => D-Mannose 6-phosphate [cytoplasm] + Pyruvate [cytoplasm]
   Genes: BN3107_RS06350 or BN3107_RS01625 or BN3107_RS01625 or BN3107_RS01625
   MetaNetX MNXR3429

74. D-methionine transport via ABC system
   ATP [cytoplasm] + H2O [cytoplasm] + D-Methionine [extracellular] => ADP [cytoplasm] + H+ [cytoplasm] + D-Methionine [cytoplasm] + phosphate [cytoplasm]
   Genes: (BN3107_RS02605 or BN3107_RS14835) and (BN3107_RS14830 or BN3107_RS02610)
   MetaNetX MNXR3489

75. L-methionine S-oxide transport via ABC system
   ATP [cytoplasm] + H2O [cytoplasm] + L-Methionine Sulfoxide [extracellular] => ADP [cytoplasm] + H+ [cytoplasm] + L-Methionine Sulfoxide [cytoplasm] + phosphate [cytoplasm]
   Genes: (BN3107_RS14830 or BN3107_RS02610) and (BN3107_RS02605 or BN3107_RS14835)
   MetaNetX MNXR3496

76. L-methionine R-oxide transport via ABC system
   ATP [cytoplasm] + H2O [cytoplasm] + L-methionine-R-sulfoxide [extracellular] => ADP [cytoplasm] + H+ [cytoplasm] + L-methionine-R-sulfoxide [cytoplasm] + phosphate [cytoplasm]
   Genes: (BN3107_RS02610 or BN3107_RS14830) and (BN3107_RS02605 or BN3107_RS14835)
   MetaNetX MNXR27805

77. L-methionine transport via ABC system
   ATP [cytoplasm] + H2O [cytoplasm] + L-methionine [extracellular] => ADP [cytoplasm] + H+ [cytoplasm] + L-methionine [cytoplasm] + phosphate [cytoplasm]
   Genes: ((BN3107_RS14835 or BN3107_RS02605) and (BN3107_RS14830 or BN3107_RS02610)) or BN3107_RS14840 or BN3107_RS02600
   MetaNetX MNXR3503

78. magnesium transport via ABC system, EC 3.6.3.2
   ATP [cytoplasm] + H2O [cytoplasm] + magnesium [extracellular] => ADP [cytoplasm] + H+ [cytoplasm] + magnesium [cytoplasm] + phosphate [cytoplasm]
   MetaNetX MNXR3513

79. mannitol transport via PEP:Pyr PTS
   D-Mannitol [extracellular] + Phosphoenolpyruvate [cytoplasm] => D-Mannitol 1-phosphate [cytoplasm] + Pyruvate [cytoplasm]
   Genes: BN3107_RS06350
   MetaNetX MNXR38088

80. manganese transport in via proton symport
   H+ [extracellular] + Mn2+ [extracellular] => H+ [cytoplasm] + Mn2+ [cytoplasm]
   MetaNetX MNXR69476

81. MOPS transport via ABC system
   ATP [cytoplasm] + H2O [cytoplasm] + 3-(n-Morpholino)Propanesulfonic Acid [extracellular] => ADP [cytoplasm] + H+ [cytoplasm] + 3-(n-Morpholino)Propanesulfonic Acid [cytoplasm] + phosphate [cytoplasm]
   Genes: (BN3107_RS06270 or BN3107_RS05300) and BN3107_RS06275
   MetaNetX MNXR79918

82. methanesulfonate transport via ABC system (periplasm)
   ATP [cytoplasm] + H2O [cytoplasm] + methanesulfonate [extracellular] => ADP [cytoplasm] + H+ [cytoplasm] + methanesulfonate [cytoplasm] + phosphate [cytoplasm]
   Genes: BN3107_RS06275 and (BN3107_RS06270 or BN3107_RS05300)
   MetaNetX MNXR3635

83. Sodium Proton Antiporter (H:Na Is 1:1)
   H+ [extracellular] + Sodium [cytoplasm] <=> H+ [cytoplasm] + Sodium [extracellular]
   Genes: BN3107_RS14690 or BN3107_RS02575 or BN3107_RS16740 or BN3107_RS13175 or BN3107_RS18730 or BN3107_RS04675 or BN3107_RS05600 or BN3107_RS13230 or BN3107_RS02575 or BN3107_RS14690 or BN3107_RS13175 or BN3107_RS16740 or BN3107_RS18730 or BN3107_RS05600 or BN3107_RS04675 or BN3107_RS13230
   MetaNetX MNXR101803

84. Transport of Ammonium ion, EC 3.2.1.18
   Ammonium [extracellular] <=> Ammonium [cytoplasm]
   MetaNetX MNXR82602

85. nickel transport via ABC system, EC 3.6.3.24
   ATP [cytoplasm] + H2O [cytoplasm] + nickel [extracellular] => ADP [cytoplasm] + H+ [cytoplasm] + nickel [cytoplasm] + phosphate [cytoplasm]
   Genes: BN3107_RS05015 or BN3107_RS05025 or BN3107_RS05030 or BN3107_RS05020
   MetaNetX MNXR19978

86. nitrite transport in via proton symport, reversible
   H+ [extracellular] + Nitrite [extracellular] <=> H+ [cytoplasm] + Nitrite [cytoplasm]
   Genes: BN3107_RS03000
   MetaNetX MNXR101984

87. nitrate transport in via proton symport
   H+ [extracellular] + Nitrate [extracellular] => H+ [cytoplasm] + Nitrate [cytoplasm]
   Genes: BN3107_RS03000
   MetaNetX MNXR3846

88. O2 transport in via diffusion
   O2 [extracellular] => O2 [cytoplasm]

89. Oxalate secretion by diffusion
   oxalate(2-) [cytoplasm] => oxalate(2-) [extracellular]

90. Lead (Pb+2) ABC transporter
   ATP [cytoplasm] + H2O [cytoplasm] + Lead [cytoplasm] => ADP [cytoplasm] + H+ [cytoplasm] + Lead [extracellular] + phosphate [cytoplasm]
   Genes: BN3107_RS02500 or BN3107_RS00505
   MetaNetX MNXR94339

91. L-phenylalanine reversible transport via proton symport
   H+ [extracellular] + L-phenylalanine [extracellular] <=> H+ [cytoplasm] + L-phenylalanine [cytoplasm]
   MetaNetX MNXR29122

92. phosphate transport via ABC system, EC 3.6.3.27
   ATP [cytoplasm] + H2O [cytoplasm] + phosphate [extracellular] => ADP [cytoplasm] + H+ [cytoplasm] + 2 phosphate [cytoplasm]
   Genes: BN3107_RS09800 or BN3107_RS04575 or BN3107_RS18710 or BN3107_RS03920 or BN3107_RS04375 or BN3107_RS05110 or BN3107_RS01320 or BN3107_RS09795 or BN3107_RS09790 or BN3107_RS09785 or BN3107_RS06995
   MetaNetX MNXR4293

93. PIt7ir
   3 Sodium [extracellular] + phosphate [extracellular] => 3 Sodium [cytoplasm] + phosphate [cytoplasm]
   Genes: BN3107_RS09735

94. Putrescine-ABC transport, EC 3.6.3.31
   ATP [cytoplasm] + H2O [cytoplasm] + Putrescine [extracellular] => ADP [cytoplasm] + H+ [cytoplasm] + phosphate [cytoplasm] + Putrescine [cytoplasm]
   Genes: BN3107_RS04170
   MetaNetX MNXR29076

95. riboflavin transport in via proton symport reversible
   H+ [extracellular] + Riboflavin [extracellular] <=> H+ [cytoplasm] + Riboflavin [cytoplasm]
   Genes: BN3107_RS06835
   MetaNetX MNXR4624

96. D-ribose transport via ABC system, EC 3.6.3.17
   ATP [cytoplasm] + H2O [cytoplasm] + D-ribose [extracellular] => ADP [cytoplasm] + H+ [cytoplasm] + phosphate [cytoplasm] + D-ribose [cytoplasm]
   Genes: BN3107_RS18155 or BN3107_RS18145 or BN3107_RS18150
   MetaNetX MNXR69860

97. salicin transport via PEP:Pyr PTS
   Phosphoenolpyruvate [cytoplasm] + Salicin [extracellular] => Pyruvate [cytoplasm] + Salicin 6-phosphate [cytoplasm]
   Genes: BN3107_RS06350
   MetaNetX MNXR55898

98. D sorbitol transport via PEPPyr PTS
   Phosphoenolpyruvate [cytoplasm] + D-glucitol [extracellular] => Pyruvate [cytoplasm] + D-Sorbitol 6-phosphate [cytoplasm]
   Genes: BN3107_RS06350
   MetaNetX MNXR4785

99. Siroheme transport via ABC system
   ATP [cytoplasm] + H2O [cytoplasm] + Siroheme [extracellular] => ADP [cytoplasm] + H+ [cytoplasm] + phosphate [cytoplasm] + Siroheme [cytoplasm]

100. sulfate transport in via proton symport
   H+ [extracellular] + sulfate [extracellular] <=> H+ [cytoplasm] + sulfate [cytoplasm]
   Genes: BN3107_RS12450 or BN3107_RS12725
   MetaNetX MNXR4870

101. spermidine transport via ABC system, EC 3.6.3.31
   ATP [cytoplasm] + H2O [cytoplasm] + Spermidine [extracellular] => ADP [cytoplasm] + H+ [cytoplasm] + phosphate [cytoplasm] + Spermidine [cytoplasm]
   Genes: BN3107_RS04170
   MetaNetX MNXR29075

102. stachyose transport via ABC system (import)
   ATP [cytoplasm] + H2O [cytoplasm] + Stachyose [extracellular] => ADP [cytoplasm] + H+ [cytoplasm] + phosphate [cytoplasm] + Stachyose [cytoplasm]

103. succinate transport via proton symport
   H+ [extracellular] + Succinate [extracellular] <=> H+ [cytoplasm] + Succinate [cytoplasm]
   MetaNetX MNXR4949

104. sucrose transport via PEP:Pyr PTS, EC 2.7.1.69
   Phosphoenolpyruvate [cytoplasm] + Sucrose [extracellular] => Pyruvate [cytoplasm] + Sucrose 6-phosphate [cytoplasm]
   Genes: BN3107_RS06350
   MetaNetX MNXR4963

105. sulfoacetate transport via ABC system
   ATP [cytoplasm] + H2O [cytoplasm] + sulfoacetate [extracellular] => ADP [cytoplasm] + H+ [cytoplasm] + phosphate [cytoplasm] + sulfoacetate [cytoplasm]
   Genes: (BN3107_RS05300 or BN3107_RS06270) and BN3107_RS06275
   MetaNetX MNXR4964

106. taurine transport via ABC system, EC 3.6.3.36
   ATP [cytoplasm] + H2O [cytoplasm] + Taurine [extracellular] => ADP [cytoplasm] + H+ [cytoplasm] + phosphate [cytoplasm] + Taurine [cytoplasm]
   Genes: ((BN3107_RS05300 or BN3107_RS06270) and BN3107_RS06275) or BN3107_RS15740
   MetaNetX MNXR4988

107. Thymidine Transport in via Proton Symport Reversible
   H+ [extracellular] + Thymidine [extracellular] <=> H+ [cytoplasm] + Thymidine [cytoplasm]
   Genes: BN3107_RS14375
   MetaNetX MNXR5042

108. thiamine transport via ABC system
   ATP [cytoplasm] + H2O [cytoplasm] + Thiamin [extracellular] => ADP [cytoplasm] + H+ [cytoplasm] + phosphate [cytoplasm] + Thiamin [cytoplasm]
   Genes: BN3107_RS10905 or BN3107_RS10910
   MetaNetX MNXR5051

109. trehalose transport via PEP:Pyr PTS, EC 2.7.1.69
   Phosphoenolpyruvate [cytoplasm] + Trehalose [extracellular] => Pyruvate [cytoplasm] + alpha,alpha-Trehalose 6-phosphate [cytoplasm]
   Genes: BN3107_RS06350 or BN3107_RS18745 or BN3107_RS18745
   MetaNetX MNXR5126

110. L-tryptophan reversible transport via proton symport
   H+ [extracellular] + L-tryptophan [extracellular] <=> H+ [cytoplasm] + L-tryptophan [cytoplasm]
   MetaNetX MNXR5145

111. uracil transport in via proton symport
   H+ [extracellular] + uracil [extracellular] => H+ [cytoplasm] + uracil [cytoplasm]
   Genes: BN3107_RS12120 or BN3107_RS12120

112. Uridine Transport in via Proton Symport Reversible
   H+ [extracellular] + Uridine [extracellular] <=> H+ [cytoplasm] + Uridine [cytoplasm]
   Genes: BN3107_RS14375
   MetaNetX MNXR5310

113. L-valine reversible transport via proton symport
   H+ [extracellular] + L-valine [extracellular] <=> H+ [cytoplasm] + L-valine [cytoplasm]
   MetaNetX MNXR5323

114. xanthine transport in via proton symport
   H+ [extracellular] + Xanthine [extracellular] => H+ [cytoplasm] + Xanthine [cytoplasm]
   Genes: BN3107_RS14825

115. D-xylose transport via ABC system
   ATP [cytoplasm] + H2O [cytoplasm] + aldehydo-D-xylose [extracellular] => ADP [cytoplasm] + H+ [cytoplasm] + phosphate [cytoplasm] + aldehydo-D-xylose [cytoplasm]
   Genes: BN3107_RS13440 or BN3107_RS17240 or BN3107_RS17235 or BN3107_RS13430 or BN3107_RS13435
   MetaNetX MNXR79874

116. D-Xylose Reversible Transport
   aldehydo-D-xylose [extracellular] <=> aldehydo-D-xylose [cytoplasm]
   Genes: BN3107_RS01900
   MetaNetX MNXR105270

117. Active Transport
   Sodium [extracellular] + (R)-Pantothenate [extracellular] <=> Sodium [cytoplasm] + (R)-Pantothenate [cytoplasm]
   Genes: BN3107_RS14410

118. Copper transport via ABC system, EC 3.6.3.4
   ATP [cytoplasm] + Cu2+ [extracellular] + H2O [cytoplasm] => ADP [cytoplasm] + Cu2+ [cytoplasm] + H+ [cytoplasm] + phosphate [cytoplasm]
   Genes: BN3107_RS02500 or BN3107_RS00505
   MetaNetX MNXR19990

119. Copper export via ATPase, EC 3.6.3, 3.6.3.4
   ATP [cytoplasm] + Cu2+ [cytoplasm] + H2O [cytoplasm] => ADP [cytoplasm] + Cu2+ [extracellular] + H+ [cytoplasm] + phosphate [cytoplasm]
   Genes: BN3107_RS02500 or BN3107_RS00505
   MetaNetX MNXR19990

Genes: BN3107_RS06350, BN3107_RS14375, BN3107_RS07815, BN3107_RS05565, BN3107_RS01745, BN3107_RS01750, BN3107_RS01740, BN3107_RS01900, BN3107_RS01975, BN3107_RS01970, BN3107_RS04610, BN3107_RS12745, BN3107_RS02920, BN3107_RS13215, BN3107_RS04045, BN3107_RS12640, BN3107_RS05300, BN3107_RS06270, BN3107_RS06275, BN3107_RS02500, BN3107_RS00505, BN3107_RS14235, BN3107_RS03270, BN3107_RS03280, BN3107_RS03275, BN3107_RS03295, BN3107_RS12850, BN3107_RS06985, BN3107_RS07190, BN3107_RS06470, BN3107_RS06475, BN3107_RS06485, BN3107_RS06335, BN3107_RS08910, BN3107_RS16130, BN3107_RS17785, BN3107_RS05330, BN3107_RS16720, BN3107_RS06785, BN3107_RS06355, BN3107_RS04620, BN3107_RS04615, BN3107_RS07060, BN3107_RS07050, BN3107_RS07055, BN3107_RS05255, BN3107_RS07045, BN3107_RS13320, BN3107_RS13315, BN3107_RS15015, BN3107_RS04905, BN3107_RS03500, BN3107_RS14715, BN3107_RS15020, BN3107_RS04910, BN3107_RS06430, BN3107_RS03510, BN3107_RS04900, BN3107_RS14725, BN3107_RS15025, BN3107_RS14775, BN3107_RS14915, BN3107_RS15880, BN3107_RS02165, BN3107_RS17165, BN3107_RS14430, BN3107_RS17160, BN3107_RS02170, BN3107_RS14720, BN3107_RS12790, BN3107_RS04175, BN3107_RS03505, BN3107_RS05530, BN3107_RS05505, BN3107_RS17440, BN3107_RS06435, BN3107_RS14750, BN3107_RS04345, BN3107_RS05570, BN3107_RS05645, BN3107_RS14965, BN3107_RS15230, BN3107_RS18185, BN3107_RS15305, BN3107_RS14745, BN3107_RS05510, BN3107_RS15225, BN3107_RS05535, BN3107_RS05650, BN3107_RS18180, BN3107_RS06440, BN3107_RS14960, BN3107_RS15680, BN3107_RS14435, BN3107_RS17155, BN3107_RS15875, BN3107_RS14425, BN3107_RS01625, BN3107_RS02605, BN3107_RS14835, BN3107_RS14830, BN3107_RS02610, BN3107_RS14840, BN3107_RS02600, BN3107_RS14690, BN3107_RS02575, BN3107_RS16740, BN3107_RS13175, BN3107_RS18730, BN3107_RS04675, BN3107_RS05600, BN3107_RS13230, BN3107_RS05015, BN3107_RS05025, BN3107_RS05030, BN3107_RS05020, BN3107_RS03000, BN3107_RS09800, BN3107_RS04575, BN3107_RS18710, BN3107_RS03920, BN3107_RS04375, BN3107_RS05110, BN3107_RS01320, BN3107_RS09795, BN3107_RS09790, BN3107_RS09785, BN3107_RS06995, BN3107_RS09735, BN3107_RS04170, BN3107_RS06835, BN3107_RS18155, BN3107_RS18145, BN3107_RS18150, BN3107_RS12450, BN3107_RS12725, BN3107_RS15740, BN3107_RS10905, BN3107_RS10910, BN3107_RS18745, BN3107_RS12120, BN3107_RS14825, BN3107_RS13440, BN3107_RS17240, BN3107_RS17235, BN3107_RS13430, BN3107_RS13435, BN3107_RS06555, BN3107_RS12965, BN3107_RS06550, BN3107_RS14410

Subsystem: Transport, extracellular